L-tryptophan degradation via kynurenine pathway in Cognaticolwellia beringensis

Class: Amino-acid degradation. Proteins placed by automatic annotation (unreviewed entries).

Sub-pathway: L-kynurenine from L-tryptophan
Step 1 of 2: tryptophan 2,3-dioxygenase (EC 1.13.11.11). Genes: kynA (B5D82_03490, A0A222G5Q9)
  L-tryptophan + O2 = N-formyl-L-kynurenine [RHEA:24536]
